One subsystem of EMBL GEMs Tsukamurella paurometabola DSM 20162, a genome-scale metabolic model of Tsukamurella paurometabola DSM 20162: 18 reactions and 26 genes.
The model file names no subsystems; reactions are grouped by the subsystem or pathway that their identifiers have in BiGG, VMH, KEGG or MetaCyc, so a group may be only a fragment of its pathway.

1. Cytochrome oxidase bd (ubiquinol-8: 2 protons)
   2 H+ [cytosol] + 0.5 O2 [cytosol] + Ubiquinol-8 [cytosol] -> H2O [cytosol] + Ubiquinone-8 [cytosol] + 2 H+ [extracellular space]

2. Formate dehydrogenase (quinone-8: 2 protons), EC 1.2.2.1
   Formate [cytosol] + 3 H+ [cytosol] + Ubiquinone-8 [cytosol] -> CO2 [cytosol] + Ubiquinol-8 [cytosol] + 2 H+ [extracellular space]
   Genes: WP_013128184.1

3. L-Lactate dehydrogenase (ubiquinone), EC 1.1.2.3
   L-Lactate + Ubiquinone-8 -> Pyruvate + Ubiquinol-8  (cytosol)
   Genes: WP_013125436.1 or WP_013126911.1 or WP_013127676.1

4. Pyruvate oxidase
   H2O + Pyruvate + Ubiquinone-8 -> Acetate + CO2 + Ubiquinol-8  (cytosol)
   Genes: WP_041944230.1

5. NADH dehydrogenase (ubiquinone-8 )
   H+ + NADH + Ubiquinone-8 -> NAD+ + Ubiquinol-8  (cytosol)
   Genes: WP_013126939.1

6. NADH dehydrogenase (demethylmenaquinone-8 & 0 protons)
   2-Demethylmenaquinone 8 + H+ + NADH -> 2-Demethylmenaquinol 8 + NAD+  (cytosol)
   Genes: WP_013126939.1

7. NADPH Quinone Reductase (Ubiquinone-8)
   H+ + NADPH + Ubiquinone-8 -> NADP+ + Ubiquinol-8  (cytosol)
   Genes: WP_013127140.1 or WP_013127365.1

8. NAD transhydrogenase, EC 1.6.1.3
   NAD+ + NADPH -> NADH + NADP+  (cytosol)
   Genes: WP_013124900.1 and WP_013124901.1

9. QRr
   H+ + NADPH + Ubiquinone -> NADP+ + Ubiquinol  (cytosol)
   Genes: WP_013128652.1

10. NAD(P) transhydrogenase, EC 1.6.1.1
   NADH [cytosol] + NADP+ [cytosol] + 2 H+ [extracellular space] -> 2 H+ [cytosol] + NAD+ [cytosol] + NADPH [cytosol]
   Genes: WP_013124900.1 and WP_013124901.1

11. NAD(P) transhydrogenase (periplasm), EC 1.6.1.1
   NADH [cytosol] + NADP+ [cytosol] + 2 H+ [periplasm] -> 2 H+ [cytosol] + NAD+ [cytosol] + NADPH [cytosol]
   Genes: WP_013124900.1 and WP_013124901.1

12. Thioredoxin reductase (NADPH), EC 1.8.1.9
   H+ + NADPH + Oxidized thioredoxin -> NADP+ + Reduced thioredoxin  (cytosol)
   Genes: WP_013125089.1 or WP_013127119.1 or WP_013127606.1 or WP_013128240.1 or WP_013128789.1

13. CYO1a
   2 H+ [cytosol] + 2 Ferricytochrome c [cytosol] + Ubiquinol [cytosol] -> 2 H+ [extracellular space] + 2 Ferrocytochrome c C42H53FeN8O6S2 [cytosol] + Ubiquinone [cytosol]
   Genes: WP_013127310.1 and WP_013127311.1 and WP_013127312.1

14. CYO1b
   0.5 O2 + 2 Ferrocytochrome c C42H53FeN8O6S2 -> H2O + 2 Ferricytochrome c  (cytosol)
   Genes: WP_041944418.1 and WP_041944432.1 and WP_083773927.1 and WP_086012727.1

15. L-Lactate dehydrogenase (menaquinone), EC 1.1.2.3
   L-Lactate + Menaquinone 8 -> Menaquinol 8 + Pyruvate  (cytosol)
   Genes: WP_013125436.1 or WP_013126911.1 or WP_013127676.1

16. Nitrate reductase (Menaquinol-8) (periplasm)
   2 H+ [cytosol] + Menaquinol 8 [cytosol] + Nitrate [cytosol] -> H2O [cytosol] + Menaquinone 8 [cytosol] + Nitrite [cytosol] + 2 H+ [periplasm]

17. NADH dehydrogenase (menaquinone-8 & 0 protons)
   H+ + Menaquinone 8 + NADH -> Menaquinol 8 + NAD+  (cytosol)
   Genes: WP_013126939.1

18. Nitrite Reductase (NADH), EC 1.7.1.4
   5 H+ + 3 NADH + Nitrite -> 2 H2O + 3 NAD+ + Ammonium  (cytosol)
   Genes: WP_013126045.1 and WP_013126046.1 and WP_013127383.1

Genes: WP_013127310.1, WP_013127311.1, WP_013127312.1, WP_041944418.1, WP_041944432.1, WP_083773927.1, WP_086012727.1, WP_013128184.1, WP_013125436.1, WP_013126911.1, WP_013127676.1, WP_013126939.1, WP_013127140.1, WP_013127365.1, WP_013124900.1, WP_013124901.1, WP_013126045.1, WP_013126046.1, WP_013127383.1, WP_041944230.1, WP_013128652.1, WP_013125089.1, WP_013127119.1, WP_013127606.1, WP_013128240.1, WP_013128789.1

Subsystem: Oxidative Phosphorylation